Thiamine metabolism - Pseudomonas hefeiensis
KEGG pathway phef00730
Organism: Pseudomonas hefeiensis (Prokaryotes > Bacteria > other Gammaproteobacteria > Pseudomonas)
Derived from the reference map by orthology, which does not show that the pathway is active here.
Class: Metabolism > Metabolism of cofactors and vitamins

Thiamine biosynthesis, prokaryotes, AIR (+ DXP/glycine) => TMP/TPP (module M00895, partly present):
1. Sulfur-carrier protein => Adenylyl-[sulfur-carrier protein]. Reaction R07459. No gene is listed for this step.
2. Adenylyl-[sulfur-carrier protein] => Thiocarboxy-[sulfur-carrier protein]. [Enzyme]-S-sulfanylcysteine + Adenylyl-[sulfur-carrier protein] + Reduced acceptor <=> AMP + Thiocarboxy-[sulfur-carrier protein] + [Enzyme]-cysteine + Acceptor (R07461, EC 2.8.1.4). Catalysed by tRNA uracil 4-sulfurtransferase: thiI (PSH57_01950).
3. New starting compound: Glycine => Iminoglycine. Glycine + Oxygen <=> Iminoglycine + Hydrogen peroxide (R07463, EC 1.4.3.19). Catalysed by glycine oxidase: thiO (PSH57_24580).
4. 1-Deoxy-D-xylulose 5-phosphate + Iminoglycine + Thiocarboxy-[sulfur-carrier protein] => 2-[(2R,5Z)-2-Carboxy-4-methylthiazol-5(2H)-ylidene]ethyl phosphate. 1-Deoxy-D-xylulose 5-phosphate + Iminoglycine + Thiocarboxy-[sulfur-carrier protein] <=> 2-[(2R,5Z)-2-Carboxy-4-methylthiazol-5(2H)-ylidene]ethyl phosphate + Sulfur-carrier protein + 2 H2O (R10247, EC 2.8.1.10). Catalysed by thiazole synthase: PSH57_27150.
5. 2-[(2R,5Z)-2-Carboxy-4-methylthiazol-5(2H)-ylidene]ethyl phosphate => 2-(2-Carboxy-4-methylthiazol-5-yl)ethyl phosphate. Reaction R09977. No gene is listed for this step.
6. New starting compound: Aminoimidazole ribotide => 4-Amino-2-methyl-5-(phosphooxymethyl)pyrimidine. Aminoimidazole ribotide + S-Adenosyl-L-methionine <=> 4-Amino-2-methyl-5-(phosphooxymethyl)pyrimidine + 5'-Deoxyadenosine + L-Methionine + Formate + CO (R03472, EC 4.1.99.17). Catalysed by phosphomethylpyrimidine synthase: thiC (PSH57_02655).
7. 4-Amino-2-methyl-5-(phosphooxymethyl)pyrimidine => 4-Amino-5-hydroxymethyl-2-methylpyrimidine diphosphate. ATP + 4-Amino-2-methyl-5-(phosphooxymethyl)pyrimidine <=> ADP + 4-Amino-5-hydroxymethyl-2-methylpyrimidine diphosphate (R04509, EC 2.7.4.7). Catalysed by hydroxymethylpyrimidine/phosphomethylpyrimidine kinase: PSH57_03660.
8. 4-Amino-5-hydroxymethyl-2-methylpyrimidine diphosphate + 2-(2-Carboxy-4-methylthiazol-5-yl)ethyl phosphate => Thiamin monophosphate. 4-Amino-5-hydroxymethyl-2-methylpyrimidine diphosphate + 2-(2-Carboxy-4-methylthiazol-5-yl)ethyl phosphate <=> Thiamin monophosphate + Diphosphate + CO2 (R10712, EC 2.5.1.3). Catalysed by thiamine-phosphate pyrophosphorylase: thiE (PSH57_03655).
9. Thiamin monophosphate => Thiamin diphosphate. ATP + Thiamin monophosphate <=> ADP + Thiamin diphosphate (R00617, EC 2.7.4.16). Catalysed by thiamine-monophosphate kinase: thiL (PSH57_25585).

Thiamine salvage pathway, HMP/HET => TMP (module M00899, partly present):
1. 5-(2-Hydroxyethyl)-4-methylthiazole => 4-Methyl-5-(2-phosphooxyethyl)thiazole. Reaction R04448. No gene is listed for this step.
2. New starting compound: 4-Amino-5-hydroxymethyl-2-methylpyrimidine => 4-Amino-2-methyl-5-(phosphooxymethyl)pyrimidine. ATP + 4-Amino-5-hydroxymethyl-2-methylpyrimidine <=> ADP + 4-Amino-2-methyl-5-(phosphooxymethyl)pyrimidine (R03471, EC 2.7.1.49). Catalysed by hydroxymethylpyrimidine/phosphomethylpyrimidine kinase: PSH57_03660.
3. 4-Amino-2-methyl-5-(phosphooxymethyl)pyrimidine => 4-Amino-5-hydroxymethyl-2-methylpyrimidine diphosphate. Reaction R04509 (PSH57_03660), as in step 7 of module M00895.
4. 4-Amino-5-hydroxymethyl-2-methylpyrimidine diphosphate + 4-Methyl-5-(2-phosphooxyethyl)thiazole => Thiamin monophosphate. 4-Amino-5-hydroxymethyl-2-methylpyrimidine diphosphate + 4-Methyl-5-(2-phosphooxyethyl)thiazole <=> Diphosphate + Thiamin monophosphate (R03223, EC 2.5.1.3). Catalysed by thiamine-phosphate pyrophosphorylase: thiE.

Further reactions:
Thiamin monophosphate => Thiamine. Thiamin monophosphate + H2O <=> Thiamine + Orthophosphate (R02135, EC 3.1.3.100). Catalysed by ribosome biogenesis GTPase / thiamine phosphate phosphatase: rsgA (PSH57_02760).
Thiamin diphosphate => Thiamin monophosphate. Thiamin diphosphate + H2O <=> Thiamin monophosphate + Orthophosphate (R00615, EC 3.6.1.-). Catalysed by ribosome biogenesis GTPase / thiamine phosphate phosphatase: rsgA.
Thiamin diphosphate => Thiamin triphosphate. Thiamin diphosphate + ADP <=> Thiamin triphosphate + AMP (R11319, EC 2.7.4.3). Catalysed by adenylate kinase: adk (PSH57_23270).
D-Glyceraldehyde 3-phosphate + Pyruvate => 1-Deoxy-D-xylulose 5-phosphate. Pyruvate + D-Glyceraldehyde 3-phosphate <=> 1-Deoxy-D-xylulose 5-phosphate + CO2 (R05636, EC 2.2.1.7). Catalysed by 1-deoxy-D-xylulose-5-phosphate synthase: dxs (PSH57_25550).
[Enzyme]-cysteine + L-Cysteine => [Enzyme]-S-sulfanylcysteine. [Enzyme]-cysteine + L-Cysteine <=> [Enzyme]-S-sulfanylcysteine + L-Alanine (R07460, EC 2.8.1.7). Catalysed by cysteine desulfurase: PSH57_23645.
